Apoptosis - multiple species - Polistes fuscatus (common paper wasp)
KEGG pathway pfuc04215
Organism: Polistes fuscatus (common paper wasp) (Eukaryotes > Animals > Insects > Hymenoptera)
Projected from a reference pathway through KEGG orthologs, so not all of it need apply to this organism.
Class: Cellular Processes > Cell growth and death

[Interactions and regulation (reference wiring, genes placed by orthology)]
  Fadd activates Dredd.
  Dredd activates 122521067 [CASP7]/122523332 [CASP7].
  HtrA2 inhibits Diap2/Det/122526293 [XIAP].
  Diap2/Det/122526293 [XIAP] inhibits 122521067 [CASP7]/122523332 [CASP7].
  122516214 [CYC]/122516997 [CYC] activates Dark.
  wgn indirectly activates bsk.
  bsk indirectly activates Dark.
  Dark activates Dronc.
  Dronc activates 122521067 [CASP7]/122523332 [CASP7].
  122515695 [BIRC7_8]/122520225 [BIRC7_8]/122523177 [BIRC7_8] inhibits 122521067 [CASP7]/122523332 [CASP7].
  122515695 [BIRC7_8]/122520225 [BIRC7_8]/122523177 [BIRC7_8] inhibits Dronc by ubiquitination.

[Genes]
  Fadd (122522263): fas-associated death domain protein isoform X1 [K02373]
  Dredd (122515454): caspase-8-like [K04398; EC 3.4.22.61]
  122521067: caspase-1-like [K04397; EC 3.4.22.60]
  122523332: caspase-like [K04397; EC 3.4.22.60]
  122523509: uncharacterized protein LOC122523509 [K04570]
  122516214: cytochrome c-like [K08738]
  122516997: cytochrome c [K08738]
  Dark (122520206): apoptotic protease-activating factor 1 isoform X1 [K02084]
  HtrA2 (122518764): serine protease HTRA2, mitochondrial [K08669; EC 3.4.21.108]
  Diap2 (122515694): death-associated inhibitor of apoptosis 2 isoform X1 [K16060]
  122526293: E3 ubiquitin-protein ligase XIAP-like [K04725; EC 2.3.2.27]
  Det (122517095): baculoviral IAP repeat-containing protein 5-like [K08731]
  wgn (122518298): tumor necrosis factor receptor superfamily member wengen [K16679]
  bsk (122525358): stress-activated protein kinase JNK isoform X1 [K04440; EC 2.7.11.24]
  Dronc (122522064): caspase-2-like isoform X1 [K20009; EC 3.4.22.-]
  122515695: baculoviral IAP repeat-containing protein 7-B-like [K16061]
  122520225: putative inhibitor of apoptosis [K16061]
  122523177: putative inhibitor of apoptosis isoform X1 [K16061]
  Atg6 (122515126): beclin-1-like protein isoform X1 [K08334]
  Bruce (122520463): baculoviral IAP repeat-containing protein 6 isoform X1 [K10586; EC 2.3.2.23]
